Exchange and demand reactions in [Eubacterium] eligens (metagenomic species pangenome msp_0029)
Subsystem of Gut microbiome atlas model msp_0029, a genome-scale metabolic model of [Eubacterium] eligens (metagenomic species pangenome msp_0029). It holds 145 reactions.

Boundary reactions, boundary, both ways: Cl-; Cu2+; Mg; Ca2+; H2O; H2; Fe2+; fe3; L-Alanine; L-Arginine; L-Asparagine; L-Aspartate; L-Cysteine; L-Glutamate; L-Glutamine; L-Histidine; L-Isoleucine; L-Leucine; L-Lysine; L-Methionine; L-Phenylalanine; L-Threonine; L-Tryptophan; L-Tyrosine; L-Valine; Glycine; L-Proline; Mn2+; Co2+; Folate; H+; Zn2+; L-Serine.

Boundary reactions, boundary, enters the system: Sulfate; Phosphate; D-Glucose; Adenosine; AMP; Deoxyadenosine; Deoxycytidine; D-Ribose; Heme; HYXN; Inosine; LACT; L-Arabinose; Maltose; Niacin; Pyridoxal; Riboflavin; Sucrose; Thymidine; Uracil; Uridine; PAN; D-Fructose; D-Mannose; L-Rhamnose; beta D-Galactose; Starch; Melibiose; Sulfite.

Boundary reactions, boundary, closed by default: NH3; Nitrite; O2; H2S; Allantoin; Amylotriose; BIOT; Cytidine; Cytosine; D-Alanine; Deoxyguanosine; Deoxyinosine; Deoxyuridine; D-Serine; GLUM; Glycerol; GSH; Guanine; Homocysteine; L-Inositol; Ornithine; PPi; XAN; 5'-Deoxyadenosine; Calomide; Carnosine; Cbl; Citrate; Cys-Gly; Glycolaldehyde; Maltohexaose; Methanol; N-Acetyl-D-glucosamine; PM; Putrescine; Salicin; Sorbitol; Spermidine; Taurine; Thiamin; TRHL; Ursin; Oxidized glutathione; Adenine; Nicotinamide; 4-Hydroxybenzoate; D-Glutamate; N-Acetyl-D-mannosamine; Siroheme; Selenate; Menaquinone 7; 2-Demethylmenaquinone 8; Menaquinone 8; Ubiquinone-8; ABEE; Neu5Ac; Nicotinamide ribonucleotide; 1,2-Diacyl-sn-glycerol dioctadecanoyl; D-Mannitol; L-Fucose; Arabinan; Amylose; Melitose; H2O2; NO.

Boundary reactions, boundary, leaves the system: Biomass; D-Lactate; Ethanol; Formate; L-Lactate; Propionate; CO2; Acetate; Succinate; (S,S)-2,3-Butanediol; BDOH; Acetaldehyde; Choline; Acetoacetate; Formaldehyde; Fumarate; indol; Isovaleric acid.